Organism: Triticum aestivum
Source: MapMan bin assignment (PLAZA 5.0)

Brassicaceae (73):
LOC100682473, LOC123039366, LOC123040956, LOC123044105, LOC123047518, LOC123048979, LOC123050805, LOC123050807, LOC123055314, LOC123058645, LOC123064221, LOC123073544, LOC123074835, LOC123082655, LOC123086607, LOC123087255, LOC123089404, LOC123090702, LOC123095714, LOC123098858, LOC123101359, LOC123101360, LOC123104769, LOC123108296, LOC123114806,
LOC123114807, LOC123114808, LOC123115314, LOC123115317, LOC123116847, LOC123116864, LOC123116891, LOC123120582, LOC123120584, LOC123120586, LOC123121201, LOC123125420, LOC123125478, LOC123126171, LOC123127803, LOC123127804, LOC123127898, LOC123130467, LOC123131953, LOC123133663, LOC123133956, LOC123135973, LOC123137562, LOC123137563, LOC123137564,
LOC123137736, LOC123141333, LOC123141446, LOC123143470, LOC123144908, LOC123144909, LOC123144990, LOC123153217, LOC123158178, LOC123167847, LOC123171291, LOC123184966, LOC123186710, LOC123191140, TraesCS3B03G0882100, TraesCS5D03G0534800, TraesCS5D03G1169000, TraesCS6A03G0189900, TraesCS6A03G0247400, TraesCS7B03G0842200, TraesCS7D03G0457800, TraesCS7D03G0957500, TraesCS7D03G0957600

MapMan bin: Clade-specific metabolism
Identifier: 30
Child terms with annotated genes: Clade-specific metabolism > Brassicaceae (73)
